Adenosylcobalamin biosynthesis in Petrotoga halophila DSM 16923

Class: Cofactor biosynthesis. Proteins placed by automatic annotation (unreviewed entries).

Sub-pathway: adenosylcobalamin from cob(II)yrinate a,c-diamide
Step 2 of 7: corrinoid adenosyltransferase (EC 2.5.1.17). Genes: AA81_05980 (A0A2S5EHJ4)
  2 cob(II)yrinate a,c diamide + reduced [electron-transfer flavoprotein] + 2 ATP = 2 adenosylcob(III)yrinate a,c-diamide + 2 triphosphate + oxidized [electron-transfer flavoprotein] + 3 H(+) [RHEA:11528]
  2 cob(II)alamin + reduced [electron-transfer flavoprotein] + 2 ATP = 2 adenosylcob(III)alamin + 2 triphosphate + oxidized [electron-transfer flavoprotein] + 3 H(+) [RHEA:28671]
